Pathway: Motor proteins - Cotesia typhae
KEGG pathway ctyp04814
Organism: Cotesia typhae (Eukaryotes > Animals > Insects > Hymenoptera)
The steps and any description are KEGG's general ones. This genome's genes are matched to them by orthology.
Only part of this genome's gene assignments is listed here.
Class: Cellular Processes > Cell motility

[Genes]
- Dctn1-p150 (141533049): (RefSeq) LOW QUALITY PROTEIN: dynactin subunit 1 [K04648]
- 141524422: actin-5C [K05692]
- 141530979: actin, clone 205 [K05692]
- 141530980: actin, muscle [K05692]
- 141531031: actin, muscle-like [K05692]
- 141535430: actin, clone 403 [K05692]
- 141524261: tubulin alpha-1 chain [K07374]
- 141524437: tubulin alpha-1 chain-like [K07374]
- 141525136: tubulin alpha chain [K07374]
- 141525512: tubulin alpha-1C chain [K07374]
- 141531459: tubulin alpha-2\/alpha-4 chain [K07374]
- 141537778: tubulin alpha-2 chain-like isoform X1 [K07374]
- 141526985: tubulin beta chain [K07375]
- 141529674: tubulin beta-3 chain [K07375]
- 141529689: tubulin beta-2 chain-like [K07375]
- 141530209: tubulin beta-2 chain-like [K07375]
- 141530234: tubulin beta-1 chain [K07375]
- 141536921: myosin-IIIb [K08834; EC 2.7.11.1]
- Zip (141525062): (RefSeq) myosin heavy chain 10 isoform X1 [K10352]
- 141525038: unconventional myosin-Ie [K10356]
- Myo61f (141531923): (RefSeq) unconventional myosin 61F isoform X1 [K10356]
- Myo31df (141531962): (RefSeq) unconventional myosin ID [K10356]
- Didum (141535447): (RefSeq) dilute class unconventional myosin isoform X1 [K10357]
- Jar (141530695): (RefSeq) myosin heavy chain 95F jaguar isoform X1 [K10358]
- 141535843: myosin-VIIa-like [K10359]
- Ck (141536303): (RefSeq) unconventional myosin-VIIa ck [K10359]
- 141533744: unconventional myosin-IXb isoform X1 [K10360]
- Myo10a (141527355): (RefSeq) unconventional myosin 10A [K10361]
- 141534309: unconventional myosin-XVIIIa isoform X1 [K10362]
- Cpa (141534786): (RefSeq) F-actin-capping protein subunit alpha [K10364]
- Cpb (141532579): (RefSeq) F-actin-capping protein subunit beta [K10365]
- Tm1 (141535040): (RefSeq) tropomyosin 1 isoform X1 [K10373]
- Tm2 (141535042): (RefSeq) tropomyosin 2 [K10373]
- 141536329: tubulin gamma [K10389]
- 141528528: tubulin delta [K10390]
- 141524468: tubulin epsilon [K10391]
- Unc-104 (141532920): kinesin family member 1 [K10392]
- Klp64d (141527028): kinesin family member 3A [K10394]
- Klp3a (141528082): kinesin family member 4 [K10395]
- Khc (141530038): (RefSeq) kinesin heavy chain isoform X1 [K10396; EC 5.6.1.3]
- 141538368: kinesin family member 11 [K10398]
- 141531924: kinesin family member 12 [K10399]
- 141529075: kinesin family member 18A [K10401]
- 141524943: uncharacterized protein LOC141524943 isoform X1 [K10402]
- 141536920: kinesin family member 26 [K10404]
- 141530061: protein claret segregational [K10405; EC 5.6.1.4]
- Klc (141536562): kinesin light chain [K10407]
- 141524609: dynein axonemal heavy chain [K10408]
- Dnah3 (141524948): dynein axonemal heavy chain [K10408]
- Dhc16f (141526379): dynein axonemal heavy chain [K10408]
- 141529500: dynein axonemal heavy chain [K10408]
- 141532465: dynein axonemal heavy chain [K10408]
- Kl-2 (141533090): dynein axonemal heavy chain [K10408]
- Kl-3 (141533398): dynein axonemal heavy chain [K10408]
- Dhc62b (141535075): dynein axonemal heavy chain [K10408]
- Dhc1 (141535186): dynein axonemal heavy chain [K10408]
- 141523926: dynein axonemal intermediate chain 1 [K10409]
- 141531682: dynein axonemal light chain 4 [K10412]
- Dhc64c (141527500): (RefSeq) dynein heavy chain, cytoplasmic isoform X1 [K10413]
- Sw (141531162): dynein cytoplasmic 1 intermediate chain [K10415]
- Dlic (141536261): (RefSeq) dynein light intermediate chain isoform X1 [K10416]
- 141538358: dynein cytoplasmic 2 light intermediate chain [K10417]
- 141532315: dynein light chain LC8-type [K10418]
- Robl (141533564): (RefSeq) dynein light chain roadblock [K10419]
- Dctn2-p50 (141523946): dynactin 2 [K10424]
- 141530726: dynactin 3 [K10425]
- Dctn4-p62 (141531202): dynactin 4 [K10426]
- 141536791: dynactin 5 [K10427]
- Dctn6-p27 (141535775): dynactin 6 [K10428]
- 141536373: dynein axonemal intermediate chain 2 [K11143]
- Tpnt (141525146): troponin T, fast skeletal muscle [K12046]
- Mlc-c (141536285): (RefSeq) myosin light chain cytoplasmic isoform X1 [K12751]
- Sqh (141528808): (RefSeq) myosin regulatory light chain sqh [K12757]
- Hook (141537385): (RefSeq) hook microtubule tethering protein [K16536]
- Arp1 (141524231): (RefSeq) actin-related protein 1 [K16575]
- Arp10 (141526813): actin-related protein 10 [K16576]
- 141534990: BICD family-like cargo adapter [K16756]
- 141532767: kinesin-like protein KIF23 [K17387]
- Mhc (141532072): myosin heavy chain 6/7 [K17751]
- Neb (141536359): kinesin family member 14 [K17915]
- Klp98a (141530504): kinesin family member 16B [K17916]
- Klp68d (141532908): kinesin family member 3B [K20196]
- Klp31e (141537870): (RefSeq) kinesin-like protein 31E isoform X1 [K24185]
- 141531915: dynein axonemal intermediate chain 4 [K24723]
- Kap3 (141536929): kinesin-associated protein 3 [K25388]
- 141531959: kinesin family member 19 [K26157]
